# Monobactam biosynthesis - Mycobacterium cookii
KEGG pathway mcoo00261
Organism: Mycobacterium cookii (Prokaryotes > Bacteria > Actinomycetota > Mycobacterium)
Projected from a reference pathway through KEGG orthologs, so not all of it need apply to this organism.
Class: Metabolism > Biosynthesis of other secondary metabolites

[Reactions]
* L-4-Hydroxyphenylglycine + L-Arginine + L-Serine => Nocardicin G. 5 ATP + 3 L-4-Hydroxyphenylglycine + L-Arginine + L-Serine + H2O <=> 5 AMP + 5 Diphosphate + Nocardicin G + L-4-Hydroxyphenylglycyl-L-arginine (R10880). Catalysed by MbtH protein: mbtH (MCOO_14190).
* L-Aspartate => 4-Phospho-L-aspartate. ATP + L-Aspartate <=> ADP + 4-Phospho-L-aspartate (R00480, EC 2.7.2.4). Catalysed by aspartate kinase: ask (MCOO_28780).
* Sulfate => Adenylyl sulfate. ATP + Sulfate <=> Diphosphate + Adenylyl sulfate (R00529, EC 2.7.7.4). Catalysed by bifunctional enzyme CysN/CysC: cysNC (MCOO_17640), MCOO_19390; sulfate adenylyltransferase subunit 2: cysD_1 (MCOO_17650), MCOO_19380.
* Pyruvate + L-Aspartate 4-semialdehyde => (2S,4S)-4-Hydroxy-2,3,4,5-tetrahydrodipicolinate. L-Aspartate 4-semialdehyde + Pyruvate <=> (2S,4S)-4-Hydroxy-2,3,4,5-tetrahydrodipicolinate + H2O (R10147, EC 4.3.3.7). Catalysed by 4-hydroxy-tetrahydrodipicolinate synthase: dapA (MCOO_01900), MCOO_43320.
* (2S,4S)-4-Hydroxy-2,3,4,5-tetrahydrodipicolinate => 2,3,4,5-Tetrahydrodipicolinate. 2,3,4,5-Tetrahydrodipicolinate + NAD+ + H2O <=> (2S,4S)-4-Hydroxy-2,3,4,5-tetrahydrodipicolinate + NADH + H+ (R04198, EC 1.17.1.8). Catalysed by 4-hydroxy-tetrahydrodipicolinate reductase: dapB_1 (MCOO_01520), dapB_8 (MCOO_32630).
* (2S,4S)-4-Hydroxy-2,3,4,5-tetrahydrodipicolinate => 2,3,4,5-Tetrahydrodipicolinate. 2,3,4,5-Tetrahydrodipicolinate + NADP+ + H2O <=> (2S,4S)-4-Hydroxy-2,3,4,5-tetrahydrodipicolinate + NADPH + H+ (R04199, EC 1.17.1.8). Catalysed by 4-hydroxy-tetrahydrodipicolinate reductase: dapB_1, dapB_8.

[Other genes on the map]
* asd (MCOO_28770): aspartate-semialdehyde dehydrogenase [K00133; EC 1.2.1.11]
